Organism: Vanilla planifolia
Source: MapMan bin assignment (PLAZA 5.0)

Proton:monovalent cation antiporter (18):
HPP92_013489, HPP92_013488, HPP92_014359, HPP92_025892, HPP92_007561, HPP92_025112, HPP92_003593, HPP92_013490, HPP92_010867, HPP92_026044, HPP92_013861, HPP92_004411, HPP92_015447, HPP92_012566, HPP92_013847, HPP92_026042, HPP92_026043, HPP92_006151

Proton:potassium cation antiporter (6):
HPP92_001454, HPP92_019547, HPP92_001445, HPP92_010186, HPP92_005555, HPP92_020862

MapMan bin: Solute transport > carrier-mediated transport > CPA superfamily > CPA-2 family
Identifier: 24.2.8.2
Parent bin: Solute transport > carrier-mediated transport > CPA superfamily
Child terms with annotated genes: Solute transport > carrier-mediated transport > CPA superfamily > CPA-2 family > proton:monovalent cation antiporter (CHX) (18); Solute transport > carrier-mediated transport > CPA superfamily > CPA-2 family > proton:potassium cation antiporter (KEA) (6)
